2-deoxy-D-ribose 1-phosphate degradation in Pontibacter oryzae

Class: Carbohydrate degradation. Proteins placed by automatic annotation (unreviewed entries).

Sub-pathway: D-glyceraldehyde 3-phosphate and acetaldehyde from 2-deoxy-alpha-D-ribose 1-phosphate
Step 2 of 2: deoxyribose-phosphate aldolase (EC 4.1.2.4). Genes: deoC (D1627_13340, A0A399S2L4)
  2-deoxy-D-ribose 5-phosphate = D-glyceraldehyde 3-phosphate + acetaldehyde [RHEA:12821]
